Organism: Eremomyces bilateralis CBS 781.70. Proteins placed by automatic annotation (unreviewed entries).

Sub-pathway: thiamine diphosphate from thiamine
Step 1 of 1: thiamine diphosphokinase (EC 2.7.6.2). Genes: P152DRAFT_398864 (A0A6G1G1I9)
  thiamine + ATP = thiamine diphosphate + AMP + H(+) [RHEA:11576]

Sub-pathway: thiamine phosphate from 4-amino-2-methyl-5-diphosphomethylpyrimidine and 4-methyl-5-(2-phosphoethyl)-thiazole
Step 1 of 1: thiamine phosphate synthase (EC 2.5.1.3); hydroxyethylthiazole kinase (EC 2.7.1.50). Genes: P152DRAFT_483184 (A0A6G1FZU5)
  4-methyl-5-(2-phosphooxyethyl)-thiazole + 4-amino-2-methyl-5-(diphosphooxymethyl)pyrimidine + H(+) = thiamine phosphate + diphosphate [RHEA:22328]
  2-[(2R,5Z)-2-carboxy-4-methylthiazol-5(2H)-ylidene]ethyl phosphate + 4-amino-2-methyl-5-(diphosphooxymethyl)pyrimidine + 2 H(+) = thiamine phosphate + CO2 + diphosphate [RHEA:47844]
  2-(2-carboxy-4-methylthiazol-5-yl)ethyl phosphate + 4-amino-2-methyl-5-(diphosphooxymethyl)pyrimidine + 2 H(+) = thiamine phosphate + CO2 + diphosphate [RHEA:47848]
  5-(2-hydroxyethyl)-4-methylthiazole + ATP = 4-methyl-5-(2-phosphooxyethyl)-thiazole + ADP + H(+) [RHEA:24212]

Pathway: thiamine diphosphate biosynthesis (cofactor biosynthesis) in Eremomyces bilateralis CBS 781.70.
